Organism: Tarenaya hassleriana
Source: MapMan bin assignment (PLAZA 5.0)

Genes assigned to this bin (5):
THA.LOC104827026, THA.LOC104808383, THA.LOC104816578, THA.LOC104816246, THA.LOC104826870

MapMan bin: Vesicle trafficking > post-Golgi trafficking > vesicle tethering > RAB-GTPase membrane association > RAB-GDI displacement factor (GDF) activities > A-class Rab-GDF protein
Identifier: 22.3.4.4.3.1
Parent bin: Vesicle trafficking > post-Golgi trafficking > vesicle tethering > RAB-GTPase membrane association > RAB-GDI displacement factor (GDF) activities
